Menaquinone biosynthesis in Pontibacter chinhatensis

Class: Quinol/quinone metabolism. Proteins placed by automatic annotation (unreviewed entries).

Sub-pathway: menaquinol from 1,4-dihydroxy-2-naphthoate
Step 1 of 2: 1,4-dihydroxy-2-naphthoate polyprenyltransferase (EC 2.5.1.74). Genes: menA (SAMN05421739_10734, A0A1I2Y5I0)
  an all-trans-polyprenyl diphosphate + 1,4-dihydroxy-2-naphthoate + H(+) = a 2-demethylmenaquinol + CO2 + diphosphate [RHEA:26478]
Step 2 of 2: demethylmenaquinone methyltransferase (EC 2.1.1.163). Genes: menG (SAMN05421739_11058, A0A1I2YXP8)
  a 2-demethylmenaquinol + S-adenosyl-L-methionine = a menaquinol + S-adenosyl-L-homocysteine + H(+) [RHEA:42640]

Not placed at a step:
Member: 2-succinyl-5-enolpyruvyl-6-hydroxy-3-cyclohexene-1-carboxylic-acid synthase (EC 2.2.1.9). Genes: menD (SAMN05421739_101739, A0A1I2NHX0)
  isochorismate + 2-oxoglutarate + H(+) = 5-enolpyruvoyl-6-hydroxy-2-succinyl-cyclohex-3-ene-1-carboxylate + CO2 [RHEA:25593]
Member: 1,4-dihydroxy-2-naphthoyl-CoA synthase (EC 4.1.3.36). Genes: menB (SAMN05421739_1011010, A0A1I2PD53)
  2-succinylbenzoyl-CoA + H(+) = 1,4-dihydroxy-2-naphthoyl-CoA + H2O [RHEA:26562]
